A KEGG organism pathway
Organism: Gemella haemolysans (Prokaryotes > Bacteria > Bacilli > Gemella)
Derived from the reference map by orthology, which does not show that the pathway is active here.
Only part of this genome's gene assignments is listed here.

Reactions
- Chloroacetic acid => Glycolate. Chloroacetic acid + H2O <=> Glycolate + Hydrochloric acid (R05287, EC 3.8.1.2). Catalysed by 2-haloacid dehalogenase: yfnB_2 (NCTC10459_01176).

The pathway described above: Chloroalkane and chloroalkene degradation - Gemella haemolysans
KEGG pathway gha00625
Class: Metabolism > Xenobiotics biodegradation and metabolism
